Pathway: Nitrotoluene degradation - Nocardioides dokdonensis
KEGG pathway ndk00633
Organism: Nocardioides dokdonensis (Prokaryotes > Bacteria > Actinomycetota > Nocardioides)
The steps and any description are KEGG's general ones. This genome's genes are matched to them by orthology.
Class: Metabolism > Xenobiotics biodegradation and metabolism

Reactions
* Trinitrotoluene => 4-Hydroxylamino-2,6-dinitrotoluene. Trinitrotoluene + 2 NADPH + 2 H+ <=> 4-Hydroxylamino-2,6-dinitrotoluene + 2 NADP+ + H2O (R08014, EC 1.-.-.-). Catalysed by N-ethylmaleimide reductase: nemA (I601_2196).
* Trinitrotoluene => 4-Hydroxylamino-2,6-dinitrotoluene. Trinitrotoluene + 2 NADH + 2 H+ <=> 4-Hydroxylamino-2,6-dinitrotoluene + 2 NAD+ + H2O (R08017, EC 1.-.-.-). Catalysed by N-ethylmaleimide reductase: nemA.
* Trinitrotoluene => 2-Hydroxylamino-4,6-dinitrotoluene. Trinitrotoluene + 2 NADH + 2 H+ <=> 2-Hydroxylamino-4,6-dinitrotoluene + 2 NAD+ + H2O (R08042, EC 1.-.-.-). Catalysed by N-ethylmaleimide reductase: nemA.
